CTP biosynthesis via salvage pathway in Sinomicrobium oceani

Class: Pyrimidine metabolism. Proteins placed by automatic annotation (unreviewed entries).

Sub-pathway: CTP from cytidine
Step 1 of 3: uridine/cytidine kinase (EC 2.7.1.48). Genes: SAMN02927921_00124 (A0A1K1LNM1)
  cytidine + ATP = CMP + ADP + H(+) [RHEA:24674]
  uridine + ATP = UMP + ADP + H(+) [RHEA:16825]
